Vitamin B2 metabolism in Actinomyces polynesiensis DSM 27066
Subsystem of AGORA2 Actinomyces polynesiensis DSM 27066, a genome-scale metabolic model of Actinomyces polynesiensis DSM 27066, version 2.01. It holds 6 reactions and 6 genes.

reaction | equation | compartment | EC | gene rule | PMID
GTP diphosphokinase | ATP + GTP → AMP + Guanosine 3-diphosphate 5-triphosphate + H+ | cytosol | 2.7.6.5 | TA90_RS06410 | -
5-Nucleotidase (dTMP) | H2O + NMN → phosphate + N-Ribosylnicotinamide | cytosol | 3.1.3.35, 3.1.3.5, 3.1.3.89 | TA90_RS08275 or TA90_RS09255 | -
riboflavin synthase | 2 6,7-Dimethyl-8-(1-D-ribityl)lumazine → 4-(1-D-Ribitylamino)-5-aminouracil + Riboflavin | cytosol | 2.5.1.9 | TA90_RS05080 | -
Riboflavin Kinase | ATP + Riboflavin → ADP + FMN + H+ | cytosol | 2.7.1.26 | TA90_RS01225 | -
FMN Adenylyltransferase | ATP + FMN + H+ → FAD + Diphosphate | cytosol | 2.7.7.2 | TA90_RS01225 | -
FMN reductase | FMN + H+ + NADH → Reduced FMN + NAD+ | cytosol | 1.5.1.29 | TA90_RS00225 | -

Genes: TA90_RS01225, TA90_RS00225, TA90_RS06410, TA90_RS08275, TA90_RS09255, TA90_RS05080